One subsystem of AGORA2 Bacteroides coprocola M16 DSM 17136, a genome-scale metabolic model of Bacteroides coprocola M16 DSM 17136, version 2.01: 3 reactions and 5 genes.

- Acetyl-CoA + ATP + Bicarbonate → ADP + H+ + Malonyl-CoA + phosphate in the cytosol. Acetyl Coenzyme A Carboxylase (EC 6.4.1.2), encoded by 470145.6.peg.2142 or 470145.6.peg.3420. Rhea 11311; KEGG R00742; MetaNetX MNXR95219.
- acyl carrier protein + Malonyl-CoA ⇌ CoA + Malonyl-[acyl-carrier protein] in the cytosol. Malonyl Coenzyme A-Acp Transacylase (EC 2.3.1.85), encoded by 470145.6.peg.1456. MetaNetX MNXR35619.
- acyl carrier protein + Acetyl-CoA ⇌ Acetyl-ACP + CoA in the cytosol. Acetyl Coenzyme A Acp Transacylase (EC 2.3.1.38), encoded by 470145.6.peg.1316 and 470145.6.peg.542. MetaNetX MNXR35617.

Subsystem: Fatty acid oxidation